Organism: Oropetium thomaeum
Source: MapMan bin assignment (PLAZA 5.0)

Genes assigned to this bin (1):
- Ot_Chr2_g06557

MapMan bin: Lipid metabolism > lipid droplet-associated activities > lipid droplet biogenesis factor (SEIPIN)
Identifier: 5.9.1
Parent bin: Lipid metabolism > lipid droplet-associated activities
